Organism: Allium sativum
Source: MapMan bin assignment (PLAZA 5.0)

Phospholipid transverse translocation (43):
Asa2G04078, Asa8G01994, Asa6G02596, Asa3G00410, Asa2G04386, Asa4G02546, Asa7G02440, Asa1G02449, Asa3G00411, Asa6G00848, Asa7G02392, Asa6G04592, Asa2G02102, Asa5G03336, Asa7G05026, Asa8G03361, Asa5G02522, Asa5G04318, Asa3G04472, Asa7G06396, Asa6G01865, Asa3G04592, Asa8G05581, Asa7G06074, Asa1G04048,
Asa3G02370, Asa6G04593, Asa5G02514, Asa4G02545, Asa5G03335, Asa2G06394, Asa4G05164, Asa1G01721, Asa4G05160, Asa3G02331, Asa2G04079, Asa5G01769, Asa0G04146, Asa7G03348, Asa4G05163, Asa7G06397, Asa7G06073, Asa7G00561

TGD importer complex (9):
Asa2G02166, Asa0G01666, Asa8G01905, Asa2G03587, Asa2G03585, Asa7G07241, Asa3G00765, Asa6G03515, Asa7G07242

Cofactor (1):
Asa7G06002

Cofactor (1):
Asa5G01630

Long-chain acyl-CoA synthetase (2):
Asa8G05860, Asa6G01062

MapMan bin: Lipid metabolism > lipid trafficking > endoplasmic reticulum-plastid lipid transfer
Identifier: 5.8.2
Parent bin: Lipid metabolism > lipid trafficking
Child terms with annotated genes: Lipid metabolism > lipid trafficking > endoplasmic reticulum-plastid lipid transfer > phospholipid transverse translocation (43); Lipid metabolism > lipid trafficking > endoplasmic reticulum-plastid lipid transfer > TGD lipid importer complex (9); Lipid metabolism > lipid trafficking > endoplasmic reticulum-plastid lipid transfer > lipid trafficking cofactor (TGD4) (1); Lipid metabolism > lipid trafficking > endoplasmic reticulum-plastid lipid transfer > lipid trafficking cofactor (TGD5) (1); Lipid metabolism > lipid trafficking > endoplasmic reticulum-plastid lipid transfer > long-chain acyl-CoA synthetase (LACS9) (2)
